Photosynthesis > photophosphorylation > photosystem II > photosynthetic acclimation > non-photochemical quenching (NPQ) > qH-type antenna quenching
Zea mays, MapMan bin assignment (MapMan store resource 537)

Identifier: 1.1.1.5.3.2
Parent bin: Photosynthesis > photophosphorylation > photosystem II > photosynthetic acclimation > non-photochemical quenching (NPQ)
Child terms with annotated genes: Photosynthesis > photophosphorylation > photosystem II > photosynthetic acclimation > non-photochemical quenching (NPQ) > qH-type antenna quenching > regulatory protein (LCNP) (1); Photosynthesis > photophosphorylation > photosystem II > photosynthetic acclimation > non-photochemical quenching (NPQ) > qH-type antenna quenching > regulatory protein (ROQH1) (7)

Photosynthesis > photophosphorylation > photosystem II > photosynthetic acclimation > non-photochemical quenching (NPQ) > qH-type antenna quenching > regulatory protein (LCNP) (1):
LOC100283155

Photosynthesis > photophosphorylation > photosystem II > photosynthetic acclimation > non-photochemical quenching (NPQ) > qH-type antenna quenching > regulatory protein (ROQH1) (7):
LOC100381586, LOC109943421, Zm00001d032783, Zm00001d037076, Zm00001d038694, Zm00001d040326, Zm00001d046769
